MapMan bin: Secondary metabolism > terpenoids > carotenoid biosynthesis > carotenes > phytoene desaturase (PDS)
Species: Aegilops tauschii
Database: MapMan bin assignment (PLAZA 5.0)
Identifier: 9.1.6.1.2
Parent bin: Secondary metabolism > terpenoids > carotenoid biosynthesis > carotenes

Genes assigned to this bin (1):
- AET4Gv20724300
